KBase model GCF_000013725.1: Ascorbate and aldarate metabolism
Organism: Methanococcoides burtonii DSM 6242
4 reactions and 1 gene.
The model file names no subsystems; reactions are grouped by the subsystem or pathway that their identifiers have in BiGG, VMH, KEGG or MetaCyc, so a group may be only a fragment of its pathway.

reaction | equation | compartment | EC | gene rule | PMID
5-Dehydro-4-deoxy-D-glucarate tartronate-semialdehyde-lyase | 5-Dehydro-4-deoxy-D-glucarate <=> Pyruvate + Tartronate semialdehyde | cytosol | 4.1.2.20 | MBUR_RS08225 | -
rxn02346 | Pyruvate + Tartronate semialdehyde <=> 2-Dehydro-3-deoxy-D-glucarate | cytosol | 4.1.2.20 | MBUR_RS08225 | -
2-dehydro-3-deoxy-L-pentonate glycolaldehyde-lyase (pyruvate-forming) | Pyruvate + Glycolaldehyde => 2-Dehydro-3-deoxy-L-pentonate | cytosol | 4.1.2.18, 4.1.2.28 | - | -
2-Dehydro-3-deoxy-L-arabinonate hydro-lyase | 2-Dehydro-3-deoxy-L-pentonate => H2O + 2,5-Dioxopentanoate | cytosol | 4.2.1.141, 4.2.1.43 | - | -